A KEGG organism pathway
Organism: Meiothermus taiwanensis (Prokaryotes > Bacteria > Deinococcota > Meiothermus)
Derived from the reference map by orthology, which does not show that the pathway is active here.

Reactions:
* 3-Cyano-L-alanine => gamma-Glutamyl-beta-cyanoalanine. 3-Cyano-L-alanine + L-Glutamate <=> gamma-Glutamyl-beta-cyanoalanine + H2O (R03970, EC 2.3.2.2). Catalysed by gamma-glutamyltranspeptidase / glutathione hydrolase: Mtai_v1c15310.
* 3-Aminopropiononitrile => gamma-Glutamyl-beta-aminopropiononitrile. 3-Aminopropiononitrile + L-Glutamate <=> gamma-Glutamyl-beta-aminopropiononitrile + H2O (R03971, EC 2.3.2.2). Catalysed by gamma-glutamyltranspeptidase / glutathione hydrolase: Mtai_v1c15310.
* Dhurrin => (S)-4-Hydroxymandelonitrile. Dhurrin + H2O <=> (S)-4-Hydroxymandelonitrile + beta-D-Glucose (R10035, EC 3.2.1.21). Catalysed by beta-glucosidase: Mtai_v1c25580, Mtai_v1c18610.
* Glycine <=> L-Serine. 5,10-Methylenetetrahydrofolate + Glycine + H2O <=> Tetrahydrofolate + L-Serine (R00945, EC 2.1.2.1). Catalysed by glycine hydroxymethyltransferase: Mtai_v1c01900.
* Prunasin => Mandelonitrile. Prunasin + H2O <=> Mandelonitrile + D-Glucose (R02558, EC 3.2.1.21). Catalysed by beta-glucosidase: Mtai_v1c25580, Mtai_v1c18610.
* Amygdalin => Prunasin. Prunasin + D-Glucose <=> Amygdalin + H2O (R02985, EC 3.2.1.21). Catalysed by beta-glucosidase: Mtai_v1c25580, Mtai_v1c18610.
* Lotaustralin => (2R)-2-Hydroxy-2-methylbutanenitrile. Lotaustralin + H2O <=> (2R)-2-Hydroxy-2-methylbutanenitrile + beta-D-Glucose (R10039, EC 3.2.1.21). Catalysed by beta-glucosidase: Mtai_v1c25580, Mtai_v1c18610.
* Linamarin => Acetone cyanohydrin. Linamarin + H2O <=> Acetone cyanohydrin + beta-D-Glucose (R10040, EC 3.2.1.21). Catalysed by beta-glucosidase: Mtai_v1c25580, Mtai_v1c18610.

Name of this pathway: Cyanoamino acid metabolism - Meiothermus taiwanensis
KEGG pathway mtai00460
Class: Metabolism > Metabolism of other amino acids
